# Protein export - Paraburkholderia sprentiae
KEGG pathway pspw03060
Organism: Paraburkholderia sprentiae (Prokaryotes > Bacteria > Betaproteobacteria > Paraburkholderia)
Derived from the reference map by orthology, which does not show that the pathway is active here.
Class: Genetic Information Processing > Folding, sorting and degradation

[Genes]
- secY (BJG93_14115): preprotein translocase subunit SecY [K03076]
- secE (BJG93_13945): preprotein translocase subunit SecE [K03073]
- secG (BJG93_07880): preprotein translocase subunit SecG [K03075]
- secD (BJG93_10520): protein translocase subunit SecD [K03072]
- secF (BJG93_10525): protein translocase subunit SecF [K03074]
- yajC (BJG93_10515): preprotein translocase subunit YajC [K03210]
- yidC (BJG93_12625): membrane protein insertase YidC [K03217]
- secA (BJG93_15045): preprotein translocase subunit SecA [K03070; EC 7.4.2.8]
- secB (BJG93_11290): protein-export chaperone SecB [K03071]
- ffh (BJG93_15155): signal recognition particle protein [K03106; EC 3.6.5.4]
- ffs (BJG93_05860): signal recognition particle sRNA small type [K01983]
- ftsY (BJG93_11120): signal recognition particle-docking protein FtsY [K03110]
- tatA (BJG93_14460): Sec-independent protein translocase subunit TatA [K03116]
- tatB (BJG93_14465): Sec-independent protein translocase protein TatB [K03117]
- tatC (BJG93_14470): twin-arginine translocase subunit TatC [K03118]
- lepB (BJG93_01675): signal peptidase I [K03100; EC 3.4.21.89]
- lspA (BJG93_00130): signal peptidase II [K03101; EC 3.4.23.36]
